MapMan bin: Vesicle trafficking > ER export trafficking > Coat protein II (COPII) coatomer machinery > coat protein complex > Sec23/24 cargo adaptor subcomplex
Species: Schrenkiella parvula
Database: MapMan bin assignment (PLAZA 5.0)
Identifier: 22.1.1.1.3
Parent bin: Vesicle trafficking > ER export trafficking > Coat protein II (COPII) coatomer machinery > coat protein complex
Child terms with annotated genes: Vesicle trafficking > ER export trafficking > Coat protein II (COPII) coatomer machinery > coat protein complex > Sec23/24 cargo adaptor subcomplex > component Sec23 (5); Vesicle trafficking > ER export trafficking > Coat protein II (COPII) coatomer machinery > coat protein complex > Sec23/24 cargo adaptor subcomplex > component Sec24 (3)

Vesicle trafficking > ER export trafficking > Coat protein II (COPII) coatomer machinery > coat protein complex > Sec23/24 cargo adaptor subcomplex > component Sec23 (5):
- Sp7g12030
- Sp4g14370
- Sp4g00790
- Sp1g04390
- Sp2g08470

Vesicle trafficking > ER export trafficking > Coat protein II (COPII) coatomer machinery > coat protein complex > Sec23/24 cargo adaptor subcomplex > component Sec24 (3):
Sp3g06040, Sp5g16880, Sp7g30410
